Chloroalkane and chloroalkene degradation - Laceyella sacchari
KEGG pathway lfb00625
Organism: Laceyella sacchari (Prokaryotes > Bacteria > Bacilli > Laceyella)
The steps and any description are KEGG's general ones. This genome's genes are matched to them by orthology.
Class: Metabolism > Xenobiotics biodegradation and metabolism

Reactions:
  Chloroacetaldehyde => Chloroacetic acid. Chloroacetaldehyde + NAD+ + H2O <=> Chloroacetic acid + NADH + H+ (R05286, EC 1.2.1.3). Catalysed by aldehyde dehydrogenase (NAD+): C1X05_12675, C1X05_01075.
  trans-3-Chloro-2-propene-1-ol => trans-3-Chloroallyl aldehyde. trans-3-Chloro-2-propene-1-ol + NAD+ <=> trans-3-Chloroallyl aldehyde + NADH + H+ (R05233, EC 1.1.1.1). Catalysed by alcohol dehydrogenase, propanol-preferring: C1X05_09200.
  trans-3-Chloroallyl aldehyde => trans-3-Chloroacrylic acid. trans-3-Chloroallyl aldehyde + H2O <=> trans-3-Chloroacrylic acid + 2 H+ (R05237, EC 1.2.1.3). Catalysed by aldehyde dehydrogenase (NAD+): C1X05_12675, C1X05_01075.
  cis-3-Chloro-2-propene-1-ol => cis-3-Chloroallyl aldehyde. cis-3-Chloro-2-propene-1-ol + NAD+ <=> cis-3-Chloroallyl aldehyde + NADH + H+ (R05234, EC 1.1.1.1). Catalysed by alcohol dehydrogenase, propanol-preferring: C1X05_09200.
  cis-3-Chloroallyl aldehyde => cis-3-Chloroacrylic acid. cis-3-Chloroallyl aldehyde + H2O <=> cis-3-Chloroacrylic acid + 2 H+ (R05238, EC 1.2.1.3). Catalysed by aldehyde dehydrogenase (NAD+): C1X05_12675, C1X05_01075.
